External stimuli response > symbiont > common symbiotic signalling pathway (CSSP) > infection-specific kinase (RINRK)
Oryza sativa Japonica Group, MapMan bin assignment (MapMan store resource 541)

Identifier: 26.10.1.11
Parent bin: External stimuli response > symbiont > common symbiotic signalling pathway (CSSP)

Genes assigned to this bin (1):
- LOC4325931 (probable leucine-rich repeat receptor-like protein kinase At1g68400)
